A KEGG organism pathway
Organism: Anopheles marshallii (Eukaryotes > Animals > Insects > Diptera)
Projected from a reference pathway through KEGG orthologs, so not all of it need apply to this organism.
Only part of this genome's gene assignments is listed here.

[Reactions]
Ammonia => L-Glutamine. ATP + L-Glutamate + Ammonia <=> ADP + Orthophosphate + L-Glutamine (R00253, EC 6.3.1.2). Catalysed by glutamine synthetase: Gs1 (128715229).
L-Glutamine => L-Glutamate. 2 L-Glutamate + NAD+ <=> L-Glutamine + 2-Oxoglutarate + NADH + H+ (R00093, EC 1.4.1.14). Catalysed by glutamate synthase (NADH): 128715510.
CO2 => HCO3-. HCO3- + H+ <=> CO2 + H2O (R10092, EC 4.2.1.1). Catalysed by carbonic anhydrase: 128711701.

The pathway described above: Nitrogen metabolism - Anopheles marshallii
KEGG pathway amrs00910
Class: Metabolism > Energy metabolism
